Pathway: Flagellar assembly - Cetobacterium somerae
KEGG pathway csom02040
Organism: Cetobacterium somerae (Prokaryotes > Bacteria > Fusobacteriota > Cetobacterium)
The steps and any description are KEGG's general ones. This genome's genes are matched to them by orthology.
Class: Cellular Processes > Cell motility

Genes:
  MKD34_03400: sigma-70 family RNA polymerase sigma factor [K03086]
  MKD34_05290: sigma-70 family RNA polymerase sigma factor [K03086]
  rpoD (MKD34_05295): RNA polymerase sigma factor RpoD [K03086]
  rpoN (MKD34_00135): RNA polymerase factor sigma-54 [K03092]
